Adenosylcobalamin biosynthesis in Thiothrix caldifontis

Class: Cofactor biosynthesis. Proteins placed by automatic annotation (unreviewed entries).

Sub-pathway: cob(II)yrinate a,c-diamide from sirohydrochlorin (anaerobic route)
Step 10 of 10: cobyrinate a,c-diamide synthase (glutamine-hydrolyzing) (EC 6.3.5.11). Genes: cbiA (SAMN05660964_02339, A0A1H4DP41)
  cob(II)yrinate + 2 L-glutamine + 2 ATP + 2 H2O = cob(II)yrinate a,c diamide + 2 L-glutamate + 2 ADP + 2 phosphate + 2 H(+) [RHEA:26289]

Sub-pathway: adenosylcobalamin from cob(II)yrinate a,c-diamide
Step 2 of 7: corrinoid adenosyltransferase (EC 2.5.1.17). Genes: SAMN05660964_00581 (A0A1H3X6R1)
  2 cob(II)yrinate a,c diamide + reduced [electron-transfer flavoprotein] + 2 ATP = 2 adenosylcob(III)yrinate a,c-diamide + 2 triphosphate + oxidized [electron-transfer flavoprotein] + 3 H(+) [RHEA:11528]
  2 cob(II)alamin + reduced [electron-transfer flavoprotein] + 2 ATP = 2 adenosylcob(III)alamin + 2 triphosphate + oxidized [electron-transfer flavoprotein] + 3 H(+) [RHEA:28671]
Step 5 of 7: adenosylcobinamide-phosphate guanylyltransferase (EC 2.7.7.62); adenosylcobinamide kinase (EC 2.7.1.156). Genes: SAMN05660964_00604 (A0A1H3X772)
  adenosylcob(III)inamide phosphate + GTP + H(+) = adenosylcob(III)inamide-GDP + diphosphate [RHEA:22712]
  adenosylcob(III)inamide + GTP = adenosylcob(III)inamide phosphate + GDP + H(+) [RHEA:15765]
  adenosylcob(III)inamide + ATP = adenosylcob(III)inamide phosphate + ADP + H(+) [RHEA:15769]
Step 7 of 7: adenosylcobinamide-GDP ribazoletransferase (EC 2.7.8.26). Genes: cobS (SAMN05660964_03170, A0A1H4FXB1)
  alpha-ribazole + adenosylcob(III)inamide-GDP = adenosylcob(III)alamin + GMP + H(+) [RHEA:16049]
  alpha-ribazole 5'-phosphate + adenosylcob(III)inamide-GDP = adenosylcob(III)alamin 5'-phosphate + GMP + H(+) [RHEA:23560]
Step 7 of 7: adenosylcobinamide-GDP ribazoletransferase (EC 2.7.8.26). Genes: cobS (SAMN05660964_00584, A0A1H3X716)
  alpha-ribazole 5'-phosphate + adenosylcob(III)inamide-GDP = adenosylcob(III)alamin 5'-phosphate + GMP + H(+) [RHEA:23560]
  alpha-ribazole + adenosylcob(III)inamide-GDP = adenosylcob(III)alamin + GMP + H(+) [RHEA:16049]

Sub-pathway: precorrin-2 from uroporphyrinogen III
Step 1 of 1: uroporphyrinogen-III C-methyltransferase (EC 2.1.1.107); precorrin-2 dehydrogenase (EC 1.3.1.76); sirohydrochlorin ferrochelatase (EC 4.99.1.4). Genes: cysG (SAMN05660964_00796, A0A1H3Y4C5)
  uroporphyrinogen III + 2 S-adenosyl-L-methionine = precorrin-2 + 2 S-adenosyl-L-homocysteine + H(+) [RHEA:32459]
  precorrin-2 + NAD(+) = sirohydrochlorin + NADH + 2 H(+) [RHEA:15613]
  siroheme + 2 H(+) = sirohydrochlorin + Fe(2+) [RHEA:24360]

Not placed at a step:
Other members. Genes: SAMN05660964_00322 (A0A1H3W6Y2)
